MapMan bin: Protein biosynthesis > organelle machinery > mitochondrial ribosome > small ribosomal subunit proteome > component mtRPS9
Species: Dioscorea dumetorum
Database: MapMan bin assignment (PLAZA 5.0)
Identifier: 17.7.1.2.7
Parent bin: Protein biosynthesis > organelle machinery > mitochondrial ribosome > small ribosomal subunit proteome

Genes assigned to this bin (2):
- DDU059G0391
- DDU010G0006
